# miR-184 (seed GGACGGA)

Organism: Pan troglodytes
Source: TargetScanHuman 8.0
Method: default predictions from seed matches in 3' UTRs; a lower score predicts stronger repression; sites lie in this species' sequence aligned to the human 3' UTR, and genes are matched by the human symbol

Members: ptr-miR-184 UGGACGGAGAACUGAUAAGGGU

Cumulative weighted context++ score -0.4 or lower (16):
- ALDH4A1 (aldehyde dehydrogenase 4 family member A1)
- CRTC1 (CREB regulated transcription coactivator 1)
- EPB41L5 (erythrocyte membrane protein band 4.1 like 5)
- FBXO28 (F-box protein 28)
- HAND2 (heart and neural crest derivatives expressed 2)
- MFRP (membrane frizzled-related protein)
- NCOR2 (nuclear receptor corepressor 2)
- NUS1 (NUS1 dehydrodolichyl diphosphate synthase subunit)
- PLPP3 (phospholipid phosphatase 3)
- REEP5 (receptor accessory protein 5)
- SF1 (splicing factor 1)
- SIDT2 (SID1 transmembrane family member 2)
- SLC25A22 (solute carrier family 25 member 22)
- STC2 (stanniocalcin 2)
- ZNF740 (zinc finger protein 740)
- ZNF865 (zinc finger protein 865)

Score from -0.4 to -0.2 (8):
HIF1AN, CRISPLD2, C20orf112, FCRLB, C15orf37, MLEC, CARM1, CBX6

Score weaker than -0.2, or not scored (4):
- AGO2 (argonaute RISC catalytic component 2)
- DBNL (drebrin like)
- TNRC6B (trinucleotide repeat containing adaptor 6B)
- ZIC4 (Zic family member 4)
